Pathway: Arachidonic acid metabolism - Solea solea (common sole)
KEGG pathway ssoe00590
Organism: Solea solea (common sole) (Eukaryotes > Animals > Fishes > other Teleostei)
Derived from the reference map by orthology, which does not show that the pathway is active here.
Class: Metabolism > Lipid metabolism

Reactions:
Phosphatidylcholine <=> Arachidonate. Phosphatidylcholine + H2O <=> 1-Acyl-sn-glycero-3-phosphocholine + Arachidonate (R01317, EC 3.1.1.4). Catalysed by secretory phospholipase A2: 131446064, 131446065, pla2g3 (131446369), 131446489, proca1 (131462542), 131464042, 131464044, 131464170, pla2g12a (131466680), 131467671, pla2g12b (131474443), pla2g10 (131474884); phospholipase B1, membrane-associated: 131443705, si:dkey-177p2.18 (131444034), plb1 (131445190), 131445337; cytosolic phospholipase A2: pla2g4ab (131465465), 131475123; calcium-independent phospholipase A2: pla2g6 (131466516); HRAS-like suppressor 3: 131444910, 131444964, 131444997, 131444998, plaat1l (131455262), 131472253, 131472786.
Arachidonate => Prostaglandin G2. Arachidonate + 2 Oxygen <=> Prostaglandin G2 (R01590, EC 1.14.99.1). Catalysed by prostaglandin-endoperoxide synthase 1: pdcl (131446657), ptgs1 (131463505); prostaglandin-endoperoxide synthase 2: 131465467, 131465972.
Prostaglandin G2 => Prostaglandin H2. Prostaglandin H2 + Acceptor + H2O <=> Prostaglandin G2 + Reduced acceptor (R00073, EC 1.14.99.1). Catalysed by prostaglandin-endoperoxide synthase 1: pdcl, ptgs1; prostaglandin-endoperoxide synthase 2: 131465467, 131465972.
Prostaglandin F2alpha => 15-Keto-prostaglandin F2alpha. Prostaglandin F2alpha + NAD+ <=> 15-Keto-prostaglandin F2alpha + NADH + H+ (R02683, EC 1.1.1.141). Catalysed by 15-hydroxyprostaglandin dehydrogenase (NAD): 131458459, hpgd (131466336).
Prostaglandin H2 <=> Prostaglandin E2 (R02265, EC 5.3.99.3). Catalysed by microsomal prostaglandin-E synthase 2: ptgesl (131463615); microsomal prostaglandin-E synthase 1: ptges (131446243); cytosolic prostaglandin-E synthase: ptges3a (131468201), ptges3b (131469291).
Prostaglandin E2 => (5Z,13E)-11alpha-Hydroxy-9,15-dioxoprost-5,13-dienoate. Prostaglandin E2 + NAD+ <=> (5Z,13E)-11alpha-Hydroxy-9,15-dioxoprost-5,13-dienoate + NADH + H+ (R02580, EC 1.1.1.141). Catalysed by 15-hydroxyprostaglandin dehydrogenase (NAD): 131458459, hpgd.
(5Z,13E)-11alpha-Hydroxy-9,15-dioxoprost-5,13-dienoate => (5Z)-11alpha-Hydroxy-9,15-dioxoprostanoate. (5Z)-11alpha-Hydroxy-9,15-dioxoprostanoate + NAD+ <=> (5Z,13E)-11alpha-Hydroxy-9,15-dioxoprost-5,13-dienoate + NADH + H+ (R04556, EC 1.3.1.48). Catalysed by prostaglandin reductase 3: 131470830; prostaglandin reductase 1: ptgr1.1 (131456739); prostaglandin reductase 2: ptgr2 (131444721).
(5Z,13E)-11alpha-Hydroxy-9,15-dioxoprost-5,13-dienoate => (5Z)-11alpha-Hydroxy-9,15-dioxoprostanoate. (5Z)-11alpha-Hydroxy-9,15-dioxoprostanoate + NADP+ <=> (5Z,13E)-11alpha-Hydroxy-9,15-dioxoprost-5,13-dienoate + NADPH + H+ (R04557, EC 1.3.1.48). Catalysed by prostaglandin reductase 3: 131470830; prostaglandin reductase 1: ptgr1.1; prostaglandin reductase 2: ptgr2.
Prostaglandin E2 => Prostaglandin F2alpha. Prostaglandin F2alpha + NADP+ <=> Prostaglandin E2 + NADPH + H+ (R02581, EC 1.1.1.184, 1.1.1.189). Catalysed by carbonyl reductase 1: cbr1 (131474091).
Prostaglandin H2 <=> Prostaglandin D2 (R02266, EC 5.3.99.2). Catalysed by prostaglandin-H2 D-isomerase: 131455655.
Prostaglandin H2 <=> Prostaglandin I2 (R02267, EC 5.3.99.4). Catalysed by prostacyclin synthase: ptgis (131460286), 131461353.
Prostaglandin H2 <=> Thromboxane A2 (R02268, EC 5.3.99.5). Catalysed by thromboxane-A synthase: 131469569, 131469570, tbxas1 (131470517).
Prostaglandin H2 => Prostaglandin F2alpha. Thioredoxin + Prostaglandin H2 <=> Thioredoxin disulfide + Prostaglandin F2alpha (R09506, EC 1.11.1.20). Catalysed by prostamide/prostaglandin F2alpha synthase: prxl2b (131461020).
Arachidonate => 15(S)-HPETE. Arachidonate + Oxygen <=> 15(S)-HPETE (R01593, EC 1.13.11.33). Catalysed by arachidonate 15-lipoxygenase (second type) / 8-lipoxygenase (S-type): zgc:152891 (131458580), 131466339, 131466564.
15(S)-HPETE => (15S)-15-Hydroxy-5,8,11-cis-13-trans-eicosatetraenoate. 2 Glutathione + 15(S)-HPETE <=> Glutathione disulfide + (15S)-15-Hydroxy-5,8,11-cis-13-trans-eicosatetraenoate + H2O (R07035, EC 1.11.1.12). Catalysed by phospholipid-hydroperoxide glutathione peroxidase: 131465842, gpx4a (131466215).
15(S)-HPETE <=> 15H-11,12-EETA (R07042, EC 1.14.14.1). Catalysed by cytochrome P450 family 2 subfamily J: 131465310, 131465311.
15H-11,12-EETA => 11,12,15-THETA. 15H-11,12-EETA + H2O <=> 11,12,15-THETA (R07044, EC 1.14.14.1). Catalysed by cytochrome P450 family 2 subfamily J: 131465310, 131465311.
15(S)-HPETE <=> 11H-14,15-EETA (R07043, EC 1.14.14.1). Catalysed by cytochrome P450 family 2 subfamily J: 131465310, 131465311.
11H-14,15-EETA => 11,14,15-THETA. 11H-14,15-EETA + H2O <=> 11,14,15-THETA (R07045, EC 1.14.14.1). Catalysed by cytochrome P450 family 2 subfamily J: 131465310, 131465311.
Arachidonate => 5(S)-HPETE. Arachidonate + Oxygen <=> 5(S)-HPETE (R01595, EC 1.13.11.34). Catalysed by arachidonate 5-lipoxygenase: alox5a (131473680).
5(S)-HPETE => Leukotriene A4. 5(S)-HPETE <=> Leukotriene A4 + H2O (R03058, EC 1.13.11.34). Catalysed by arachidonate 5-lipoxygenase: alox5a.
Leukotriene A4 => Leukotriene B4. Leukotriene A4 + H2O <=> Leukotriene B4 (R03057, EC 3.3.2.6). Catalysed by leukotriene-A4 hydrolase: lta4h (131457333).
Leukotriene B4 => 12-Keto-leukotriene B4. Leukotriene B4 + NAD+ <=> 12-Keto-leukotriene B4 + H+ + NADH (R03863, EC 1.3.1.48). Catalysed by prostaglandin reductase 3: 131470830; prostaglandin reductase 1: ptgr1.1; prostaglandin reductase 2: ptgr2.
Leukotriene B4 => 12-Keto-leukotriene B4. Leukotriene B4 + NADP+ <=> 12-Keto-leukotriene B4 + H+ + NADPH (R03864, EC 1.3.1.48). Catalysed by prostaglandin reductase 3: 131470830; prostaglandin reductase 1: ptgr1.1; prostaglandin reductase 2: ptgr2.
Leukotriene A4 => Leukotriene C4. Leukotriene A4 + Glutathione <=> Leukotriene C4 (R03059, EC 4.4.1.20). Catalysed by leukotriene-C4 synthase: ltc4s (131472350).
Leukotriene C4 => Leukotriene D4. Leukotriene C4 + H2O <=> Leukotriene D4 + L-Glutamate (R09875, EC 3.4.19.14). Catalysed by gamma-glutamyltranspeptidase / glutathione hydrolase / leukotriene-C4 hydrolase: 131445795, ggt1b (131446447), 131463903, 131464029, ggt1a (131464448).
5(S)-HPETE => 5(S)-HETE. 2 Glutathione + 5(S)-HPETE <=> Glutathione disulfide + 5(S)-HETE + H2O (R07034, EC 1.11.1.12). Catalysed by phospholipid-hydroperoxide glutathione peroxidase: 131465842, gpx4a.
Arachidonate => 12(S)-HPETE. Arachidonate + Oxygen <=> 12(S)-HPETE (R01596, EC 1.13.11.31). Catalysed by arachidonate 12-lipoxygenase: alox12 (131456885).
12(S)-HPETE <=> Hepoxilin A3 (R07039, EC 5.4.4.7). Catalysed by hydroperoxy icosatetraenoate dehydratase/isomerase: 131443337, 131443338, 131443339, 131443340, 131443341.
12(S)-HPETE <=> Hepoxilin B3 (R07040, EC 5.4.4.7). Catalysed by hydroperoxy icosatetraenoate dehydratase/isomerase: 131443337, 131443338, 131443339, 131443340, 131443341.
12(S)-HPETE => 12(S)-HETE. 2 Glutathione + 12(S)-HPETE <=> Glutathione disulfide + 12(S)-HETE + H2O (R13043, EC 1.11.1.12). Catalysed by phospholipid-hydroperoxide glutathione peroxidase: 131465842, gpx4a.
12(S)-HPETE => 12-OxoETE. 12(S)-HPETE <=> 12-OxoETE + H2O (R13045, EC 4.2.1.152). Catalysed by hydroperoxy icosatetraenoate dehydratase/isomerase: 131443337, 131443338, 131443339, 131443340, 131443341.
12(R)-HPETE => 12-OxoETE. 12(R)-HPETE <=> 12-OxoETE + H2O (R13044, EC 4.2.1.152). Catalysed by hydroperoxy icosatetraenoate dehydratase/isomerase: 131443337, 131443338, 131443339, 131443340, 131443341.
Arachidonate => 20-HETE. Arachidonate + [Reduced NADPH---hemoprotein reductase] + Oxygen <=> 20-HETE + [Oxidized NADPH---hemoprotein reductase] + H2O (R07041, EC 1.14.14.80). Catalysed by long-chain fatty acid omega-monooxygenase: cyp2u1 (131466463).
Arachidonate => 19(S)-HETE. Arachidonate + [Reduced NADPH---hemoprotein reductase] + Oxygen <=> 19(S)-HETE + [Oxidized NADPH---hemoprotein reductase] + H2O (R07046, EC 1.14.14.1, 1.14.14.80). Catalysed by cytochrome P450 family 2 subfamily J: 131465310, 131465311; long-chain fatty acid omega-monooxygenase: cyp2u1.
Arachidonate => 14,15-EET. Arachidonate + Oxygen + NADPH + H+ <=> 14,15-EET + NADP+ + H2O (R07048, EC 1.14.14.1). Catalysed by cytochrome P450 family 2 subfamily J: 131465310, 131465311.
Arachidonate => 11,12-EET. Arachidonate + Oxygen + NADPH + H+ <=> 11,12-EET + NADP+ + H2O (R07050, EC 1.14.14.1). Catalysed by cytochrome P450 family 2 subfamily J: 131465310, 131465311.
Arachidonate => 8,9-EET. Arachidonate + Oxygen + NADPH + H+ <=> 8,9-EET + NADP+ + H2O (R07051, EC 1.14.14.1). Catalysed by cytochrome P450 family 2 subfamily J: 131465310, 131465311.
Arachidonate => 5,6-EET. Arachidonate + Oxygen + NADPH + H+ <=> 5,6-EET + NADP+ + H2O (R07052, EC 1.14.14.1). Catalysed by cytochrome P450 family 2 subfamily J: 131465310, 131465311.
Arachidonate => 8(S)-HPETE. Arachidonate + Oxygen <=> 8(S)-HPETE (R07053, EC 1.13.11.-). Catalysed by arachidonate 15-lipoxygenase (second type) / 8-lipoxygenase (S-type): zgc:152891, 131466339, 131466564.
